Organism: Saccharum spontaneum

Inferred computationally, by protein orthology, from the curated rice pathway; names of forms and residue numbers follow that pathway's proteins.

Steps (the source gives no order; links and order are inferred where one step's product is used by another):

Step 1: aspartate kinase plastidic
L-Asp + ATP -> 4-Phospho-L-aspartate + ADP
Compartment: plastid stroma
Enzyme or catalyst: aspartate kinase, aspartate kinase activity (EC 2.7.2.4)
Where:
  L-Asp = L-aspartate(1-)
  4-Phospho-L-aspartate = 4-phospho-L-aspartic acid
  aspartate kinase = any of Sspon.01G0032840-2D, Homologues of aspartokinase (LOC_OS07G20544.1), Sspon.03G0039130-1C, Sspon.06G0007610-1A, Homologues of bifunctional aspartokinase/homoserine dehydrogenase (LOC_OS09G12290.1)
  Homologues of aspartokinase (LOC_OS07G20544.1) = any of Sspon.02G0020410-2C, Sspon.02G0020410-3D, Sspon.02G0020410-1T
  Homologues of bifunctional aspartokinase/homoserine dehydrogenase (LOC_OS09G12290.1) = any of Sspon.02G0039260-2C, Sspon.02G0017280-1A, Sspon.02G0039260-1B
Leads to: step 2

Step 2: aspartate-semialdehyde dehydrogenase plastidic
4-Phospho-L-aspartate + NADPH + H+ -> L-Aspartate 4-semialdehyde + NADP+ + Pi
Compartment: plastid stroma
Enzyme or catalyst: Homologues of semialdehyde dehydrogenase (LOC_OS03G55280.1), aspartate-semialdehyde dehydrogenase (NADP+) activity (EC 1.2.1.11)
Where:
  L-Aspartate 4-semialdehyde = L-aspartic 4-semialdehyde
  Homologues of semialdehyde dehydrogenase (LOC_OS03G55280.1) = any of Sspon.01G0028570-1P, Sspon.01G0028570-2P, Sspon.01G0028570-1A
Follows, from another pathway: aspartate kinase
Leads to: step 3

Step 3: dihydrodipicolinate synthase plastidic
L-Aspartate 4-semialdehyde + PYR -> 2,3-Dihydrodipicolinate + 2 H2O
Compartment: plastid stroma
Enzyme or catalyst: Homologues of dihydrodipicolinate synthase (LOC_OS04G18200.1), amine-lyase activity (EC 4.3.3)
Where:
  PYR = pyruvate
  2,3-Dihydrodipicolinate = (S)-2,3-dihydrodipicolinic acid
  Homologues of dihydrodipicolinate synthase (LOC_OS04G18200.1) = any of Sspon.05G0031760-2D, Sspon.08G0004490-2B, Sspon.08G0004490-3C
Leads to: step 4

Step 4: dihydrodipicolinate reductase plastidic
2,3-Dihydrodipicolinate + H+ + NAD(P)H -> L-2,3,4,5-Tetrahydrodipicolinate + NAD(P)+
Compartment: plastid stroma
Enzyme or catalyst: dihydrodipicolinate reductase, 4-hydroxy-tetrahydrodipicolinate reductase activity (EC 1.17.1.8)
Where:
  NAD(P)H = any of NADH, NADPH
  L-2,3,4,5-Tetrahydrodipicolinate = (S)-2,3,4,5-tetrahydrodipicolinate(2-)
  NAD(P)+ = any of NAD+, NADP+
  dihydrodipicolinate reductase = any of Homologues of dihydrodipicolinate reductase (LOC_OS03G02570.1), Sspon.01G0006520-3D
  Homologues of dihydrodipicolinate reductase (LOC_OS03G02570.1) = any of Sspon.01G0000990-2B, Sspon.01G0000990-1A, Sspon.01G0000990-4D
Follows, from another pathway: dihydrodipicolinate synthase
Leads to: step 5

Step 5: diaminopimelate aminotransferase plastidic
L-2,3,4,5-Tetrahydrodipicolinate + L-Glu + H2O -> LL-2,6-Diaminopimelate + 2OG
Compartment: plastid stroma
Enzyme or catalyst: diaminopimelate aminotransferase, transaminase activity (EC 2.6.1)
Where:
  L-Glu = L-glutamate(1-)
  LL-2,6-Diaminopimelate = LL-2,6-diaminopimelic acid
  2OG = 2-oxoglutarate(2-)
  diaminopimelate aminotransferase = any of Homologues of Aminotransferase (LOC_Os03g09910), Homologues of diaminopimelate aminotransferase (LOC_Os03g18810)
  Homologues of Aminotransferase (LOC_Os03g09910) = any of Sspon.01G0005210-3D, Sspon.01G0005210-2B
  Homologues of diaminopimelate aminotransferase (LOC_Os03g18810) = any of Sspon.01G0052770-1C, Sspon.01G0052770-1P
Follows, from another pathway: dihydrodipicolinate reductase

Step 6: diaminopimelate decarboxylase plastidic
H+ + meso-diaminopimelate -> CO2 + L-Lys
Compartment: plastid stroma
Enzyme or catalyst: Homologues of pyridoxal-dependent decarboxylase protein (LOC_OS02G24354.1), diaminopimelate decarboxylase activity (EC 4.1.1.20)
Where:
  meso-diaminopimelate = meso-2,6-diaminopimelic acid
  L-Lys = L-lysinium(1+)
  Homologues of pyridoxal-dependent decarboxylase protein (LOC_OS02G24354.1) = any of Sspon.07G0018540-2B, Sspon.07G0018540-3C

Genes (25): Sspon.01G0000990-1A, Sspon.01G0000990-2B, Sspon.01G0000990-4D, Sspon.01G0005210-2B, Sspon.01G0005210-3D, Sspon.01G0006520-3D, Sspon.01G0028570-1A, Sspon.01G0028570-1P, Sspon.01G0028570-2P, Sspon.01G0032840-2D, Sspon.01G0052770-1C, Sspon.01G0052770-1P, Sspon.02G0017280-1A, Sspon.02G0020410-1T, Sspon.02G0020410-2C, Sspon.02G0020410-3D, Sspon.02G0039260-1B, Sspon.02G0039260-2C, Sspon.03G0039130-1C, Sspon.05G0031760-2D, Sspon.06G0007610-1A, Sspon.07G0018540-2B, Sspon.07G0018540-3C, Sspon.08G0004490-2B, Sspon.08G0004490-3C

These steps make up the pathway: Lysine biosynthesis VI
Plant Reactome R-SSP-1119419; GO: obsolete L-lysine biosynthetic process via diaminopimelate (GO:0009089)

Part of: Amino acid biosynthesis